# Protein modification > targeting peptide maturation > plastid > stromal processing peptidase (SPP)

Organism: Schrenkiella parvula
Source: MapMan bin assignment (PLAZA 5.0)

Genes assigned to this bin (1):
- Sp7g08050

Identifier: 18.11.3.5
Parent bin: Protein modification > targeting peptide maturation > plastid
